Pathway: Taurine and hypotaurine metabolism - Collinsella aerofaciens
KEGG pathway caer00430
Organism: Collinsella aerofaciens (Prokaryotes > Bacteria > Actinomycetota > Collinsella)
Genes are placed on KEGG's reference pathway by orthology. The organism may not use every step.
Class: Metabolism > Metabolism of other amino acids

[Phosphate acetyltransferase-acetate kinase pathway, acetyl-CoA => acetate (module M00579, complete in this genome)]
1) Acetyl-CoA <=> Acetyl phosphate. Acetyl-CoA + Orthophosphate <=> CoA + Acetyl phosphate (R00230, EC 2.3.1.8). Catalysed by phosphate acetyltransferase: CSV91_00995, CSV91_01420.
2) Acetyl phosphate <=> Acetate. ATP + Acetate <=> ADP + Acetyl phosphate (R00315, EC 2.7.2.1). Catalysed by acetate kinase: CSV91_01410, CSV91_01415.

[Modules complete in this genome]
  Phosphate acetyltransferase-acetate kinase pathway, acetyl-CoA => acetate (M00579)
